Lactobacillus sunkii strain CG_D (Tjmoutinho/Lactobacillus): Tryptophan metabolism
Organism: Lentilactobacillus sunkii
3 reactions and 2 genes.
The model file names no subsystems; reactions are grouped by the subsystem or pathway that their identifiers have in BiGG, VMH, KEGG or MetaCyc, so a group may be only a fragment of its pathway.

1. rxn03366, EC 1.2.1.-
   H2O + NADP + 5-(2'-Formylethyl)-4,6-dihydroxypicolinate <=> NADPH + 2 H+ + 5-(2'-Carboxyethyl)-4,6-dihydroxypicolinate  (cytosol)
   Genes: 481719_._3_._peg_._1781

2. rxn03365, EC 1.2.1.-
   H2O + NAD + 5-(2'-Formylethyl)-4,6-dihydroxypicolinate <=> NADH + 2 H+ + 5-(2'-Carboxyethyl)-4,6-dihydroxypicolinate  (cytosol)
   Genes: 481719_._3_._peg_._1781

3. Indole-3-acetamide amidohydrolase, EC 3.5.1.4
   H2O + Indole-3-acetamide => NH3 + Indoleacetate  (cytosol)
   Genes: 481719_._3_._peg_._814